Monobactam biosynthesis - Mycolicibacter minnesotensis
KEGG pathway mmin00261
Organism: Mycolicibacter minnesotensis (Prokaryotes > Bacteria > Actinomycetota > Mycolicibacter)
Genes are placed on KEGG's reference pathway by orthology. The organism may not use every step.
Class: Metabolism > Biosynthesis of other secondary metabolites

Reactions:
- L-4-Hydroxyphenylglycine + L-Arginine + L-Serine => Nocardicin G. 5 ATP + 3 L-4-Hydroxyphenylglycine + L-Arginine + L-Serine + H2O <=> 5 AMP + 5 Diphosphate + Nocardicin G + L-4-Hydroxyphenylglycyl-L-arginine (R10880). Catalysed by MbtH protein: mbtH (MMIN_31440).
- L-Aspartate => 4-Phospho-L-aspartate. ATP + L-Aspartate <=> ADP + 4-Phospho-L-aspartate (R00480, EC 2.7.2.4). Catalysed by aspartate kinase: ask (MMIN_14420).
- Sulfate => Adenylyl sulfate. ATP + Sulfate <=> Diphosphate + Adenylyl sulfate (R00529, EC 2.7.7.4). Catalysed by bifunctional enzyme CysN/CysC: cysNC (MMIN_28810); sulfate adenylyltransferase subunit 2: cysD (MMIN_28800).
- Pyruvate + L-Aspartate 4-semialdehyde => (2S,4S)-4-Hydroxy-2,3,4,5-tetrahydrodipicolinate. L-Aspartate 4-semialdehyde + Pyruvate <=> (2S,4S)-4-Hydroxy-2,3,4,5-tetrahydrodipicolinate + H2O (R10147, EC 4.3.3.7). Catalysed by 4-hydroxy-tetrahydrodipicolinate synthase: MMIN_00540, dapA (MMIN_02060).
- (2S,4S)-4-Hydroxy-2,3,4,5-tetrahydrodipicolinate => 2,3,4,5-Tetrahydrodipicolinate. 2,3,4,5-Tetrahydrodipicolinate + NAD+ + H2O <=> (2S,4S)-4-Hydroxy-2,3,4,5-tetrahydrodipicolinate + NADH + H+ (R04198, EC 1.17.1.8). Catalysed by 4-hydroxy-tetrahydrodipicolinate reductase: dapB_1 (MMIN_02290), dapB_4 (MMIN_32170).
- (2S,4S)-4-Hydroxy-2,3,4,5-tetrahydrodipicolinate => 2,3,4,5-Tetrahydrodipicolinate. 2,3,4,5-Tetrahydrodipicolinate + NADP+ + H2O <=> (2S,4S)-4-Hydroxy-2,3,4,5-tetrahydrodipicolinate + NADPH + H+ (R04199, EC 1.17.1.8). Catalysed by 4-hydroxy-tetrahydrodipicolinate reductase: dapB_1, dapB_4.

Other genes on the map:
- asd (MMIN_14410): aspartate-semialdehyde dehydrogenase [K00133; EC 1.2.1.11]
